Cell wall organisation > cutin and suberin > cuticular lipid formation > fatty acyl in-chain hydroxylase
Ceratophyllum demersum, MapMan bin assignment (PLAZA 5.0)

Identifier: 21.9.1.2
Parent bin: Cell wall organisation > cutin and suberin > cuticular lipid formation

Genes assigned to this bin (1):
- CDE06G2102
